Ubiquinone and other terpenoid-quinone biosynthesis - Rhizobium etli bv. mimosae Mim1
KEGG pathway rel00130
Organism: Rhizobium etli bv. mimosae Mim1 (Prokaryotes > Bacteria > Alphaproteobacteria > Rhizobium)
Projected from a reference pathway through KEGG orthologs, so not all of it need apply to this organism.
Class: Metabolism > Metabolism of cofactors and vitamins

[Ubiquinone biosynthesis, prokaryotes, chorismate (+ polyprenyl-PP) => ubiquinol (module M00117, partly present)]
Step 1: Chorismate <=> 4-Hydroxybenzoate. Reaction R01302. No gene is listed for this step.
Step 2: 4-Hydroxybenzoate + all-trans-Polyprenyl diphosphate => 4-Hydroxy-3-polyprenylbenzoate. all-trans-Polyprenyl diphosphate + 4-Hydroxybenzoate <=> 4-Hydroxy-3-polyprenylbenzoate + Diphosphate (R05000, EC 2.5.1.39). Catalysed by 4-hydroxybenzoate polyprenyltransferase: REMIM1_CH00909.
Step 3: 4-Hydroxy-3-polyprenylbenzoate => 2-Polyprenylphenol. Reaction R04985. No gene is listed for this step.
Step 4: 2-Polyprenylphenol => 2-Polyprenyl-6-hydroxyphenol. Reaction R08768. No gene is listed for this step.
Step 5: 2-Polyprenyl-6-hydroxyphenol => 2-Polyprenyl-6-methoxyphenol. 2-Polyprenyl-6-hydroxyphenol + S-Adenosyl-L-methionine <=> 2-Polyprenyl-6-methoxyphenol + S-Adenosyl-L-homocysteine (R08769, EC 2.1.1.222). Catalysed by 2-polyprenyl-6-hydroxyphenyl methylase / 3-demethylubiquinone-9 3-methyltransferase: ubiG (REMIM1_CH03841).
Step 6: 2-Polyprenyl-6-methoxyphenol => 2-Methoxy-6-all-trans-polyprenyl-1,4-benzoquinol. 2-Polyprenyl-6-methoxyphenol + Oxygen <=> 2-Methoxy-6-all-trans-polyprenyl-1,4-benzoquinol + H2O (R12658, EC 1.14.13.-). Catalysed by 2-octaprenyl-6-methoxyphenol hydroxylase: REMIM1_CH02021, REMIM1_CH04069.
Step 7: 2-Methoxy-6-all-trans-polyprenyl-1,4-benzoquinol => 5-Methoxy-2-methyl-3-(all-trans-polyprenyl)benzene-1,4-diol. S-Adenosyl-L-methionine + 2-Methoxy-6-all-trans-polyprenyl-1,4-benzoquinol <=> S-Adenosyl-L-homocysteine + 5-Methoxy-2-methyl-3-(all-trans-polyprenyl)benzene-1,4-diol (R09737, EC 2.1.1.201). Catalysed by demethylmenaquinone methyltransferase / 2-methoxy-6-polyprenyl-1,4-benzoquinol methylase: ubiE (REMIM1_CH00360).
Step 8: 5-Methoxy-2-methyl-3-(all-trans-polyprenyl)benzene-1,4-diol => 3-Demethylubiquinol. Reaction R12067. No gene is listed for this step.
Step 9: 3-Demethylubiquinol => Ubiquinol. S-Adenosyl-L-methionine + 3-Demethylubiquinol <=> S-Adenosyl-L-homocysteine + Ubiquinol (R12657, EC 2.1.1.64). Catalysed by 2-polyprenyl-6-hydroxyphenyl methylase / 3-demethylubiquinone-9 3-methyltransferase: ubiG.

[Further reactions]
  Demethylmenaquinol => Menaquinol. Demethylmenaquinol + S-Adenosyl-L-methionine <=> Menaquinol + S-Adenosyl-L-homocysteine (R09736, EC 2.1.1.163). Catalysed by demethylmenaquinone methyltransferase / 2-methoxy-6-polyprenyl-1,4-benzoquinol methylase: ubiE.
  Phylloquinone => Phylloquinol. Phylloquinone + NADH + H+ <=> Phylloquinol + NAD+ (R03816, EC 1.6.5.2). Catalysed by NAD(P)H dehydrogenase (quinone): REMIM1_PC00177, REMIM1_CH00281, REMIM1_CH02048; NAD(P)H dehydrogenase (quinone): REMIM1_CH01055, REMIM1_PF00882, REMIM1_PF00175, REMIM1_CH02810.
  Menaquinone => Menaquinol. Menaquinone + H+ + NADH <=> Menaquinol + NAD+ (R02964, EC 1.6.5.2). Catalysed by NAD(P)H dehydrogenase (quinone): REMIM1_PC00177, REMIM1_CH00281, REMIM1_CH02048; NAD(P)H dehydrogenase (quinone): REMIM1_CH01055, REMIM1_PF00882, REMIM1_PF00175, REMIM1_CH02810.
  3-(4-Hydroxyphenyl)pyruvate => Homogentisate. 3-(4-Hydroxyphenyl)pyruvate + Oxygen <=> Homogentisate + CO2 (R02521, EC 1.13.11.27). Catalysed by 4-hydroxyphenylpyruvate dioxygenase: REMIM1_CH01786.
  2-Polyprenyl-6-methoxyphenol + Oxygen <=> 2-Polyprenyl-6-methoxy-1,4-benzoquinone + H2O (R08773, EC 1.14.13.-). Catalysed by 2-octaprenyl-6-methoxyphenol hydroxylase: REMIM1_CH02021, REMIM1_CH04069.
  2-Polyprenyl-6-methoxy-1,4-benzoquinone + S-Adenosyl-L-methionine <=> 2-Polyprenyl-3-methyl-6-methoxy-1,4-benzoquinone + S-Adenosyl-L-homocysteine (R08774). Catalysed by demethylmenaquinone methyltransferase / 2-methoxy-6-polyprenyl-1,4-benzoquinol methylase: ubiE.
